Trehalose biosynthesis in Rhodocytophaga rosea

Class: Glycan biosynthesis. Proteins placed by automatic annotation (unreviewed entries).

Member: alpha,alpha-trehalose-phosphate synthase (UDP-forming) (EC 2.4.1.15). Genes: GXP67_27490 (A0A6C0GQI9)
  D-glucose 6-phosphate + UDP-alpha-D-glucose = alpha,alpha-trehalose 6-phosphate + UDP + H(+) [RHEA:18889]
Other members. Genes: treZ (GXP67_17125, A0A6C0GVL3)
